UMP biosynthesis via de novo pathway in Fusarium culmorum

Class: Pyrimidine metabolism. Proteins placed by automatic annotation (unreviewed entries).

Sub-pathway: (S)-dihydroorotate from bicarbonate
Step 2 of 3: aspartate carbamoyltransferase (EC 2.1.3.2); carbamoyl-phosphate synthase (glutamine-hydrolyzing) (EC 6.3.5.5); carbamoyl-phosphate synthase (ammonia) (EC 6.3.4.16); glutaminase (EC 3.5.1.2). Genes: FCULG_00010100 (A0A2T4GE79)
  carbamoyl phosphate + L-aspartate = N-carbamoyl-L-aspartate + phosphate + H(+) [RHEA:20013]
  hydrogencarbonate + L-glutamine + 2 ATP + H2O = carbamoyl phosphate + L-glutamate + 2 ADP + phosphate + 2 H(+) [RHEA:18633]
  hydrogencarbonate + NH4(+) + 2 ATP = carbamoyl phosphate + 2 ADP + phosphate + 2 H(+) [RHEA:18029]
  L-glutamine + H2O = L-glutamate + NH4(+) [RHEA:15889]

Sub-pathway: UMP from orotate
Step 1 of 2: orotate phosphoribosyltransferase (EC 2.4.2.10). Genes: FCULG_00001601 (A0A2T4GJW4)
  orotidine 5'-phosphate + diphosphate = orotate + 5-phospho-alpha-D-ribose 1-diphosphate [RHEA:10380]

Not placed at a step:
Member: dihydroorotate oxidase (fumarate) (EC 1.3.98.1). Genes: FCULG_00006267 (A0A2T4GTS6)
  (S)-dihydroorotate + fumarate = orotate + succinate [RHEA:30059]
Other members. Genes: FCULG_00010165 (A0A2T4GEP9), FCULG_00000502 (A0A2T4GLF1)
